Malonyl-CoA biosynthesis in Aliterella atlantica CENA595

Class: Lipid metabolism. Proteins placed by automatic annotation (unreviewed entries).

Sub-pathway: malonyl-CoA from acetyl-CoA
Step 1 of 1: biotin carboxylase (EC 6.3.4.14). Genes: UH38_01995 (A0A0D8ZYS8)
  N(6)-biotinyl-L-lysyl-[protein] + hydrogencarbonate + ATP = N(6)-carboxybiotinyl-L-lysyl-[protein] + ADP + phosphate + H(+) [RHEA:13501]
Step 1 of 1: acetyl-CoA carboxytransferase (EC 2.1.3.15). Genes: accA (UH38_11330, A0A0D8ZT41)
  N(6)-carboxybiotinyl-L-lysyl-[protein] + acetyl-CoA = N(6)-biotinyl-L-lysyl-[protein] + malonyl-CoA [RHEA:54728]
